Acarbose and validamycin biosynthesis - Neobacillus drentensis
KEGG pathway ndt00525
Organism: Neobacillus drentensis (Prokaryotes > Bacteria > Bacilli > Neobacillus)
Projected from a reference pathway through KEGG orthologs, so not all of it need apply to this organism.
Class: Metabolism > Biosynthesis of other secondary metabolites

[Reactions]
- D-Glucose 1-phosphate => dTDP-glucose. dTTP + D-Glucose 1-phosphate <=> Diphosphate + dTDP-glucose (R02328, EC 2.7.7.24). Catalysed by glucose-1-phosphate thymidylyltransferase: rfbA (L1999_25990), L1999_26175, rfbA (L1999_27685).
- dTDP-glucose => dTDP-4-oxo-6-deoxy-D-glucose. dTDP-glucose <=> dTDP-4-oxo-6-deoxy-D-glucose + H2O (R06513, EC 4.2.1.46). Catalysed by dTDP-glucose 4,6-dehydratase: rfbB (L1999_25980), rfbB (L1999_26180), rfbB (L1999_27680).

[Compounds on the reference map, across all species]
D-Glucose 1-phosphate; dTDP-glucose; dTDP-4-amino-4,6-dideoxy-D-glucose; Acarbose; dTDP-4-oxo-6-deoxy-D-glucose; Validamycin A; 2-epi-5-epi-Valiolone; 2-epi-5-epi-Valiolone 7-phosphate; 5-epi-Valiolone 7-phosphate; 5-epi-Valiolone; 2-Keto-5-epi-valiolone; Valienone; Valienone 7-phosphate; Salbostatin; Cetoniacytone A; Validoxylamine A; alpha-D-Sedoheptulopyranose 7-phosphate; Acarbose 7IV-phosphate; 5-epi-Valiolol 7-phosphate; 1-epi-Valienol 7-phosphate; 1,7-Diphospho-1-epi-valienol; NDP-1-epi-valienol 7-phosphate; dTDP-acarviose-7-phosphate; 1-epi-Valienol 1-phosphate; NDP-1-epi-valienol; Salbostatin 6'-phosphate; Validamine 7-phosphate; Validone 7-phosphate; Validoxylamine A 7'-phosphate; 2-Amino-5-epi-valiolone; 2-Aminovalienone; Cetoniacytone B; Validamycin B; Valienol 1-phosphate; GDP-valienol; Valienol 7-phosphate

[Related pathways]
- Pentose phosphate pathway; Amino sugar and nucleotide sugar metabolism
